One subsystem of EMBL GEMs Streptococcus pseudoporcinus LQ 940 04, a genome-scale metabolic model of Streptococcus pseudoporcinus LQ 940 04: 5 reactions and 3 genes.
The model file names no subsystems; reactions are grouped by the subsystem or pathway that their identifiers have in BiGG, VMH, KEGG or MetaCyc, so a group may be only a fragment of its pathway.

reaction | equation | compartment | EC | gene rule | PMID
Imidazolonepropionase | H2O + 4-Imidazolone-5-propanoate -> N-Formimidoyl-L-glutamate | cytosol | 3.5.2, 3.5.2.7 | hutI | -
L methionine R oxide reductase  trdrd | Reduced thioredoxin + L methionine R oxide -> H2O + L-Methionine + Oxidized thioredoxin | cytosol | - | msrB | -
L methionine R oxide  H2O2 | Hydrogen peroxide + L-Methionine -> H2O + L methionine R oxide | cytosol | - | msrB | -
L methionine S oxide reductase  H2O2 | Hydrogen peroxide + L-Methionine -> H2O + L Methionine S oxide | cytosol | - | msrA | -
L methionine S oxide reductase  trdrd | Reduced thioredoxin + L Methionine S oxide -> H2O + L-Methionine + Oxidized thioredoxin | cytosol | 1.8.4.13, 1.8.4.14 | msrA | -

Subsystem: Amino acids and related molecules